A KEGG organism pathway
Organism: Chania multitudinisentens (Prokaryotes > Bacteria > Enterobacteria > Chania)
Derived from the reference map by orthology, which does not show that the pathway is active here.

[Reactions]
  trans-Cinnamate => cis-3-(3-Carboxyethenyl)-3,5-cyclohexadiene-1,2-diol. trans-Cinnamate + Oxygen + NADH + H+ <=> cis-3-(3-Carboxyethenyl)-3,5-cyclohexadiene-1,2-diol + NAD+ (R06783, EC 1.14.12.19). Catalysed by 3-phenylpropionate/trans-cinnamate dioxygenase ferredoxin reductase component: Z042_06965.
  3-Oxo-5,6-dehydrosuberyl-CoA => 5-Carboxy-2-pentenoyl-CoA. 3-Oxo-5,6-dehydrosuberyl-CoA + CoA <=> 5-Carboxy-2-pentenoyl-CoA + Acetyl-CoA (R09839, EC 2.3.1.223). Catalysed by 3-oxo-5,6-didehydrosuberyl-CoA/3-oxoadipyl-CoA thiolase: Z042_17400.
  3-Oxoadipyl-CoA => Succinyl-CoA. Succinyl-CoA + Acetyl-CoA <=> CoA + 3-Oxoadipyl-CoA (R00829, EC 2.3.1.174). Catalysed by 3-oxo-5,6-didehydrosuberyl-CoA/3-oxoadipyl-CoA thiolase: Z042_17400.
  Phenylpropanoate => cis-3-(Carboxy-ethyl)-3,5-cyclo-hexadiene-1,2-diol. Phenylpropanoate + Oxygen + NADH + H+ <=> cis-3-(Carboxy-ethyl)-3,5-cyclo-hexadiene-1,2-diol + NAD+ (R06782, EC 1.14.12.19). Catalysed by 3-phenylpropionate/trans-cinnamate dioxygenase ferredoxin reductase component: Z042_06965.
  Phenylpyruvate <=> L-Phenylalanine. L-Phenylalanine + 2-Oxoglutarate <=> Phenylpyruvate + L-Glutamate (R00694, EC 2.6.1.1, 2.6.1.57, 2.6.1.9). Catalysed by aspartate aminotransferase: Z042_21970; histidinol-phosphate aminotransferase: Z042_13895, Z042_21335; aromatic-amino-acid transaminase: Z042_09525, Z042_22085.
  D-Phenylalanine => Phenylpyruvate. D-Phenylalanine + H2O + Quinone <=> Phenylpyruvate + Ammonia + Hydroquinone (R01374, EC 1.4.5.1). Catalysed by D-amino-acid dehydrogenase: Z042_24100.
  Phenylacetaldehyde <=> Phenylacetic acid. Phenylacetaldehyde + NAD+ + H2O <=> Phenylacetic acid + NADH + H+ (R02536, EC 1.2.1.39). Catalysed by phenylacetaldehyde dehydrogenase: Z042_09170.

The pathway described above: Phenylalanine metabolism - Chania multitudinisentens
KEGG pathway sfo00360
Class: Metabolism > Amino acid metabolism
